Organism: Prasinoderma coloniale
Source: MapMan bin assignment (PLAZA 5.0)

Genes assigned to this bin (1):
- PRCOL_00003666

MapMan bin: Coenzyme metabolism > chlorophyll metabolism > chlorophyll biosynthesis > chlorophyllide a oxygenase (CAO)
Identifier: 7.13.1.6
Parent bin: Coenzyme metabolism > chlorophyll metabolism > chlorophyll biosynthesis
